Protein lipoylation via endogenous pathway in Ceraceosorus guamensis

Class: Protein modification. Proteins placed by automatic annotation (unreviewed entries).

Sub-pathway: protein N(6)-(lipoyl)lysine from octanoyl-[acyl-carrier-protein]
Step 2 of 2: lipoyl synthase (EC 2.8.1.8). Genes: IE81DRAFT_286906 (A0A316WA49)
  [[Fe-S] cluster scaffold protein carrying a second [4Fe-4S](2+) cluster] + N(6)-octanoyl-L-lysyl-[protein] + 2 oxidized [2Fe-2S]-[ferredoxin] + 2 S-adenosyl-L-methionine + 4 H(+) = [[Fe-S] cluster scaffold protein] + N(6)-[(R)-dihydrolipoyl]-L-lysyl-[protein] + 4 Fe(3+) + 2 hydrogen sulfide + 2 5'-deoxyadenosine + 2 L-methionine + 2 reduced [2Fe-2S]-[ferredoxin] [RHEA:16585]

Not placed at a step:
Other members. Genes: IE81DRAFT_313819 (A0A316W3W3)
